GMP biosynthesis in Propionispira arboris

Class: Purine metabolism. Proteins placed by automatic annotation (unreviewed entries).

Sub-pathway: GMP from XMP (L-Gln route)
Step 1 of 1: GMP synthase (glutamine-hydrolyzing) (EC 6.3.5.2). Genes: guaA (SAMN05660742_11486, A0A1H7BC88)
  XMP + L-glutamine + ATP + H2O = GMP + L-glutamate + AMP + diphosphate + 2 H(+) [RHEA:11680]
